# Tryptophan metabolism - Terrisporobacter hibernicus
KEGG pathway tem00380
Organism: Terrisporobacter hibernicus (Prokaryotes > Bacteria > Clostridia > Terrisporobacter)
The steps and any description are KEGG's general ones. This genome's genes are matched to them by orthology.
Only part of this genome's gene assignments is listed here.
Class: Metabolism > Amino acid metabolism

## Reactions
* 3-Hydroxyanthranilate => Cinnavalininate. 2 3-Hydroxyanthranilate + 4 Oxygen <=> Cinnavalininate + 2 Superoxide + 2 Hydrogen peroxide + 2 H+ (R02670, EC 1.11.1.21). Catalysed by catalase-peroxidase: katG (JW646_16370).
* (Indol-3-yl)acetamide => Indole-3-acetate. (Indol-3-yl)acetamide + H2O <=> Indole-3-acetate + Ammonia (R03096, EC 3.5.1.4). Catalysed by amidase: JW646_15600.
* 2-Oxoadipate => Glutaryl-CoA. 2-Oxoadipate + CoA + NAD+ <=> Glutaryl-CoA + CO2 + NADH + H+ (R01933, EC 1.2.1.-). Catalysed by dihydrolipoyl dehydrogenase: lpdA (JW646_10870).
* Acetoacetyl-CoA => Acetyl-CoA. 2 Acetyl-CoA <=> CoA + Acetoacetyl-CoA (R00238, EC 2.3.1.9). Catalysed by acetyl-CoA C-acetyltransferase: JW646_12215.
